# Lipid metabolism > fatty acid metabolism > fatty acid desaturation > first desaturation > delta-9 stearoyl-ACP desaturase (AAD)

Organism: Solanum lycopersicum
Source: MapMan bin assignment (MapMan store resource 539)

Genes assigned to this bin (9):
- LOC101245370 (stearoyl-[acyl-carrier-protein] 9-desaturase 6, chloroplastic)
- LOC101246830 (stearoyl-[acyl-carrier-protein] 9-desaturase, chloroplastic)
- Solyc01g009960
- LOC101266607 (stearoyl-[acyl-carrier-protein] 9-desaturase, chloroplastic)
- LOC101250561 (stearoyl-[acyl-carrier-protein] 9-desaturase, chloroplastic)
- LOC101245664 (stearoyl-[acyl-carrier-protein] 9-desaturase 6, chloroplastic-like)
- Solyc06g034170
- LOC101257379 (stearoyl-[acyl-carrier-protein] 9-desaturase 6, chloroplastic-like)
- Solyc06g054685

Identifier: 5.1.7.2.1
Parent bin: Lipid metabolism > fatty acid metabolism > fatty acid desaturation > first desaturation
